# Pinene, camphor and geraniol degradation - Staphylococcus aureus subsp. aureus Newman
KEGG pathway sae00907
Organism: Staphylococcus aureus subsp. aureus Newman (Prokaryotes > Bacteria > Bacilli > Staphylococcus)
Genes are placed on KEGG's reference pathway by orthology. The organism may not use every step.
Class: Metabolism > Metabolism of terpenoids and polyketides

[Reactions]
* 7-Methyl-3-oxo-6-octenoyl-CoA => 5-Methylhex-4-enoyl-CoA. 7-Methyl-3-oxo-6-octenoyl-CoA + CoA <=> 5-Methylhex-4-enoyl-CoA + Acetyl-CoA (R08091, EC 2.3.1.16). Catalysed by acetyl-CoA acyltransferase: fadA (NWMN_0167).
* 5-Methyl-3-oxo-4-hexenoyl-CoA => 3-Methylcrotonyl-CoA. 5-Methyl-3-oxo-4-hexenoyl-CoA + CoA <=> 3-Methylcrotonyl-CoA + Acetyl-CoA (R08095, EC 2.3.1.16). Catalysed by acetyl-CoA acyltransferase: fadA.

[Compounds on the reference map, across all species]
Acetyl-CoA; 2-Methylpropanoyl-CoA; (+)-Camphor; (-)-Camphor; 3-(4-Methylpent-3-en-1-yl)pent-2-enedioyl-CoA; Geranial; Geraniol; Geranoyl-CoA; alpha-Pinene-oxide; 5-Oxo-1,2-campholide; (+)-Bornane-2,5-dione; 3-Methylcrotonyl-CoA; (+)-exo-5-Hydroxycamphor; (Z)-2-Methyl-5-isopropylhexa-2,5-dienal; 3-Hydroxy-3-(4-methylpent-3-en-1-yl)glutaryl-CoA; [(1R)-2,2,3-Trimethyl-5-oxocyclopent-3-enyl]acetyl-CoA; cis-Citral; (R)-(+)-Citronellal; beta-Citronellol; Nerol; alpha-Pinene; Pinocarvone; (S)-(-)-Citronellal; (-)-Citronellol; Myrtenol; Myrtenal; Myrtenic acid; Pinocarveol; trans-2-Methyl-5-isopropylhexa-2,5-dienal; trans-2-Methyl-5-isopropylhexa-2,5-dienoic acid; cis-2-Methyl-5-isopropylhexa-2,5-dienoic acid; trans-2-Methyl-5-isopropylhexa-2,5-dienoyl-CoA; cis-2-Methyl-5-isopropylhexa-2,5-dienoyl-CoA; 3-Hydroxy-2,6-dimethyl-5-methylene-heptanoyl-CoA; 2,6-Dimethyl-5-methylene-3-oxo-heptanoyl-CoA; 3-Isopropylbut-3-enoyl-CoA; 3-Isopropyl-3-butenoic acid; Geranic acid; Citronellate; Citronellyl-CoA; trans-Geranyl-CoA; 7-Methyl-3-oxo-6-octenoyl-CoA; (2E)-5-Methylhexa-2,4-dienoyl-CoA; 3-Hydroxy-5-methylhex-4-enoyl-CoA; 5-Methylhex-4-enoyl-CoA; 5-Methyl-3-oxo-4-hexenoyl-CoA; [(1R)-2,2,3-Trimethyl-5-oxocyclopent-3-enyl]acetate; Bornane-2,6-dione; [(2R)-3,3,4-Trimethyl-6-oxo-3,6-dihydro-1H-pyran-2-yl]acetyl-CoA; (+)-6-exo-Hydroxycamphor; (+)-6-endo-Hydroxycamphor; [(1S)-4-Hydroxy-2,2,3-trimethylcyclopent-3-enyl]acetate; (-)-Bornane-2,5-dione; (-)-5-Oxo-1,2-campholide; (-)-3-exo-Hydroxycamphor

[Related pathways]
* Valine, leucine and isoleucine degradation
